A KEGG organism pathway
Organism: Sordaria macrospora (Eukaryotes > Fungi > Ascomycetes > Sordariomycetes)
Derived from the reference map by orthology, which does not show that the pathway is active here.

## Reactions
  GM2 => GM3. GM2 + H2O <=> GM3 + N-Acetyl-D-galactosamine (R06004, EC 3.2.1.52). Catalysed by hexosaminidase: SMAC_04610.

## Other genes on the map
  SMAC_05256: uncharacterized protein [K03372; EC 2.3.1.-]

Name of this pathway: Glycosphingolipid biosynthesis - ganglio series - Sordaria macrospora
KEGG pathway smp00604
Class: Metabolism > Glycan biosynthesis and metabolism
